One subsystem of Path2Models BMID000000140817, a genome-scale metabolic model of Pseudomonas brassicacearum (strain NFM421): 20 reactions and 30 genes.
The model assigns no subsystems; reactions are grouped by the KEGG pathway of their KEGG reaction, so a group may be only a fragment of its pathway. Arrows are two-way because the pipeline did not curate directions.

- diphosphate(3-) + AMP + phenylacetyl-CoA(4-) ⇌ CoA + ATP + phenylacetate in the intracellular. Phenylacetate:CoA ligase (EC 6.2.1.-, 6.2.1.30), encoded by PSEBR_a2273 or PSEBR_a2999.
- H2O + phenylacetaldehyde + NAD(+) ⇌ 2 H(+) + NADH(2-) + phenylacetate in the intracellular. Phenylacetaldehyde:NAD+ oxidoreductase (EC 1.2.1.39, 1.2.1.5), encoded by PSEBR_a2722.
- H(+) + NADH(2-) + 3-coumarate + dioxygen ⇌ 2,3-dihydroxy-trans-cinnamate + H2O + NAD(+) in the intracellular. (2E)-3-(3-hydroxyphenyl)prop-2-enoate,NADH:oxygen oxidoreductase (2-hydroxylating) (EC 1.14.13.127), encoded by PSEBR_a2350 or PSEBR_a3645.
- H2O + NAD(+) + 3-(2,3-dihydroxyphenyl)propanoate ⇌ H(+) + NADH(2-) + 3-(3-hydroxyphenyl)propanoate + dioxygen in the intracellular. 3-(3-hydroxyphenyl)propanoate,NADH:oxygen oxidoreductase (2-hydroxylating) (EC 1.14.13.127), encoded by PSEBR_a2350 or PSEBR_a3645.
- H(+) + NADH(2-) + 3-oxoadipyl-CoA(5-) ⇌ 3-hydroxyadipyl-CoA + NAD(+) in the intracellular. (S)-3-hydroxyacyl-CoA:NAD+ oxidoreductase (EC 1.1.1.157, 1.1.1.35), encoded by PSEBR_a2269 or PSEBR_a5237 or PSEBR_a1747 or PSEBR_a4005.
- H2O + 2,3-didehydroadipoyl-CoA ⇌ 3-hydroxyadipyl-CoA in the intracellular. (3S)-3-hydroxyacyl-CoA hydro-lyase (EC 4.2.1.17), encoded by PSEBR_a2804 or PSEBR_a2935 or PSEBR_a4001 or PSEBR_a1747 or PSEBR_a4005.
- H2O + NAD(+) + L-phenylalanine ⇌ H(+) + NADH(2-) + NH4(+) + keto-phenylpyruvate in the intracellular. L-phenylalanine:NAD+ oxidoreductase (deaminating) (EC 1.4.1.20, 1.4.1.9), encoded by PSEBR_a1448 or PSEBR_a1551 or PSEBR_a3878 or PSEBR_a861.
- H2O + dioxygen + phenylethylamine ⇌ NH4(+) + hydrogen peroxide + phenylacetaldehyde in the intracellular. Phenethylamine:oxygen oxidoreductase (deaminating) (EC 1.4.3.21, 1.4.3.22, 1.4.3.4, 1.4.3.6), encoded by PSEBR_a5290.
- H2O + D-phenylalanine zwitterion + an oxidized electron acceptor ⇌ NH4(+) + keto-phenylpyruvate + AH2 in the intracellular. D-phenylalanine:acceptor oxidoreductase (deaminating) (EC 1.4.99.1), encoded by PSEBR_a5294 or PSEBR_a5508.
- H(+) + H2O + 2-phenylacetamide ⇌ H(+) + NH4(+) + phenylacetate in the intracellular. 2-phenylacetamide amidohydrolase (EC 3.5.1.4), encoded by PSEBR_a2499 or PSEBR_a2721 or PSEBR_a3685.
- H2O + dioxygen + L-phenylalanine ⇌ NH4(+) + keto-phenylpyruvate + hydrogen peroxide in the intracellular. L-Phenylalanine:oxygen oxidoreductase (deaminating) (EC 1.4.3.2), encoded by PSEBR_a1448 or PSEBR_a1551 or PSEBR_a3878 or PSEBR_a861.
- CO(2) + (2-hydroxyphenyl)acetate ⇌ keto-phenylpyruvate + dioxygen in the intracellular. Phenylpyruvate:oxygen oxidoreductase (hydroxylating,decarboxylating) (EC 1.13.11.27), encoded by PSEBR_a3406 or PSEBR_a4910.
- 5,6,7,8-tetrahydrobiopterin + dioxygen + L-phenylalanine ⇌ H2O + D-erythro-7,8-dihydrobiopterin + L-tyrosine zwitterion in the intracellular. L-Phenylalanine,tetrahydrobiopterin:oxygen oxidoreductase (4-hydroxylating) (EC 1.14.16.1), encoded by PSEBR_a1450.
- dioxygen + L-phenylalanine ⇌ CO(2) + 2-phenylacetamide in the intracellular. L-Phenylalanine:oxygen 2-oxidoreductase (decarboxylating) (EC 1.11.1.21, 1.11.1.7), encoded by PSEBR_a710.
- 2-oxoglutarate + L-phenylalanine ⇌ keto-phenylpyruvate + L-glutamate in the intracellular. L-Phenylalanine:2-oxoglutarate aminotransferase (EC 2.6.1.1, 2.6.1.24, 2.6.1.42, 2.6.1.5, 2.6.1.57, 2.6.1.58, 2.6.1.60, 2.6.1.7, 2.6.1.9), encoded by PSEBR_a1448 or PSEBR_a3878 or PSEBR_a1551 or PSEBR_a861.
- pyruvate + L-phenylalanine ⇌ keto-phenylpyruvate + L-alanine zwitterion in the intracellular. L-phenylalanine:pyruvate aminotransferase (EC 2.6.1.58), encoded by PSEBR_a1448 or PSEBR_a1551 or PSEBR_a3878 or PSEBR_a861.
- H2O + phenylacetaldehyde + NADP(+) ⇌ H(+) + H(+) + phenylacetate + NADPH in the intracellular. Aldehyde:NADP+ oxidoreductase (EC 1.2.1.39, 1.2.1.5), encoded by PSEBR_a2722.
- H2O + 2-Hydroxy-2,4-pentadienoate ⇌ 4-hydroxy-2-oxopentanoate in the intracellular. R02601 (EC 4.2.1.-, 4.2.1.80), encoded by PSEBR_a2351.
- benzoate + glycine ⇌ N-benzoylglycine + H2O in the intracellular. N-Benzoylglycine amidohydrolase (EC 3.5.1.32), encoded by PSEBR_a2153.
- CoA + 3-oxoadipyl-CoA(5-) ⇌ acetyl-CoA(4-) + succinyl-CoA(5-) in the intracellular. Succinyl-CoA:acetyl-CoA C-acyltransferase (EC 2.3.1.-, 2.3.1.16, 2.3.1.174), encoded by PSEBR_a1267 or PSEBR_a1748.

Genes: PSEBR_a2273, PSEBR_a2999, PSEBR_a2351, PSEBR_a2350, PSEBR_a3645, PSEBR_a5290, PSEBR_a3406, PSEBR_a4910, PSEBR_a1448, PSEBR_a3878, PSEBR_a1551, PSEBR_a861, PSEBR_a5294, PSEBR_a5508, PSEBR_a2722, PSEBR_a2499, PSEBR_a2721, PSEBR_a3685, PSEBR_a2153, PSEBR_a1450, PSEBR_a710, PSEBR_a2804, PSEBR_a2935, PSEBR_a4001, PSEBR_a1747, PSEBR_a4005, PSEBR_a2269, PSEBR_a5237, PSEBR_a1267, PSEBR_a1748

Subsystem: Phenylalanine metabolism